JADE1: predicted functional interactions
Reactome functional interaction network. Organism: Homo sapiens.

- JADE1 has a predicted functional interaction (classifier score) with BRD1 (0.89), BRPF1 (0.94), JADE2 (0.91), JADE3 (0.89), KAT6B (0.91).